Organism: Eucalyptus grandis
Source: MapMan bin assignment (PLAZA 5.0)

Genes assigned to this bin (1):
- LOC104429083 (uncharacterized LOC104429083)

MapMan bin: Photosynthesis > photophosphorylation > ATP synthase complex > membrane CF0 subcomplex > subunit b_
Identifier: 1.1.9.1.3
Parent bin: Photosynthesis > photophosphorylation > ATP synthase complex > membrane CF0 subcomplex
